# Methane metabolism - Microlunatus sp. Gsoil 973
KEGG pathway micg00680
Organism: Microlunatus sp. Gsoil 973 (Prokaryotes > Bacteria > Actinomycetota > Microlunatus)
Genes are placed on KEGG's reference pathway by orthology. The organism may not use every step.
Class: Metabolism > Energy metabolism

## Serine biosynthesis, glycerate-3P => serine (module M00020, complete in this genome)
1) 3-Phospho-D-glycerate => 3-Phosphonooxypyruvate. 3-Phospho-D-glycerate + NAD+ <=> 3-Phosphonooxypyruvate + NADH + H+ (R01513, EC 1.1.1.95). Catalysed by D-3-phosphoglycerate dehydrogenase / 2-oxoglutarate reductase: serA (GJV80_05010).
2) 3-Phosphonooxypyruvate => O-Phospho-L-serine. O-Phospho-L-serine + 2-Oxoglutarate <=> 3-Phosphonooxypyruvate + L-Glutamate (R04173, EC 2.6.1.52). Catalysed by phosphoserine aminotransferase: GJV80_13375.
3) O-Phospho-L-serine => L-Serine. O-Phospho-L-serine + H2O <=> L-Serine + Orthophosphate (R00582, EC 3.1.3.3). Catalysed by phosphoserine phosphatase: serB (GJV80_04600); phosphoserine phosphatase: GJV80_06665.

## F420 biosynthesis, archaea (module M00378, partly present)
1) 5-Amino-6-(1-D-ribitylamino)uracil => 5-Amino-5-(4-hydroxybenzyl)-6-(D-ribitylimino)-5,6-dihydrouracil. Reaction R12161. No gene is listed for this step.
2) 5-Amino-5-(4-hydroxybenzyl)-6-(D-ribitylimino)-5,6-dihydrouracil => 7,8-Didemethyl-8-hydroxy-5-deazariboflavin. Reaction R12162. No gene is listed for this step.
3) New starting compound: (2S)-2-Phospholactate => (2S)-Lactyl-2-diphospho-5'-guanosine. (2S)-2-Phospholactate + GTP <=> (2S)-Lactyl-2-diphospho-5'-guanosine + Diphosphate (R09397, EC 2.7.7.68). Catalysed by 2-phospho-L-lactate/phosphoenolpyruvate guanylyltransferase: cofC (GJV80_10020).
4) (2S)-Lactyl-2-diphospho-5'-guanosine + 7,8-Didemethyl-8-hydroxy-5-deazariboflavin => Coenzyme F420-0. 7,8-Didemethyl-8-hydroxy-5-deazariboflavin + (2S)-Lactyl-2-diphospho-5'-guanosine <=> Coenzyme F420-0 + GMP (R09398, EC 2.7.8.28). Catalysed by LPPG:FO 2-phospho-L-lactate transferase: GJV80_00180.
5) Coenzyme F420-0 => Coenzyme F420-1. Coenzyme F420-0 + GTP + L-Glutamate <=> Coenzyme F420-1 + GDP + Orthophosphate (R09399, EC 6.3.2.31). Catalysed by coenzyme F420-0:L-glutamate ligase / coenzyme F420-1:gamma-L-glutamate ligase: GJV80_00175.
6) Coenzyme F420-1 => Coenzyme F420. Coenzyme F420-1 + GTP + L-Glutamate <=> Coenzyme F420 + GDP + Orthophosphate (R09400, EC 6.3.2.34). Catalysed by coenzyme F420-0:L-glutamate ligase / coenzyme F420-1:gamma-L-glutamate ligase: GJV80_00175.

## Further reactions
- Glycine => L-Serine. 5,10-Methylenetetrahydrofolate + Glycine + H2O <=> Tetrahydrofolate + L-Serine (R00945, EC 2.1.2.1). Catalysed by glycine hydroxymethyltransferase: GJV80_13875.
- L-Serine => Hydroxypyruvate. L-Serine + Glyoxylate <=> Hydroxypyruvate + Glycine (R00588, EC 2.6.1.45). Catalysed by alanine-glyoxylate transaminase / serine-glyoxylate transaminase / serine-pyruvate transaminase: GJV80_11855.
- 2-Phospho-D-glycerate <=> Phosphoenolpyruvate. 2-Phospho-D-glycerate <=> Phosphoenolpyruvate + H2O (R00658, EC 4.2.1.11). Catalysed by enolase 1/2/3: GJV80_12800.
- Oxaloacetate => (S)-Malate. (S)-Malate + NAD+ <=> Oxaloacetate + NADH + H+ (R00342, EC 1.1.1.37). Catalysed by malate dehydrogenase: GJV80_22655.
- 5,10-Methylenetetrahydromethanopterin => 5-Methyl-5,6,7,8-tetrahydromethanopterin. 5,10-Methylenetetrahydromethanopterin + Reduced coenzyme F420 <=> 5-Methyl-5,6,7,8-tetrahydromethanopterin + Coenzyme F420 (R04464, EC 1.5.98.2). Catalysed by 5,10-methylenetetrahydromethanopterin reductase: GJV80_12635.
- Acetate <=> Acetyl phosphate. ATP + Acetate <=> ADP + Acetyl phosphate (R00315, EC 2.7.2.1). Catalysed by acetate kinase: GJV80_12325.
- Acetate <=> Acetyl-CoA. ATP + Acetate + CoA <=> AMP + Diphosphate + Acetyl-CoA (R00235, EC 6.2.1.1). Catalysed by acetyl-CoA synthetase: GJV80_09230, acs (GJV80_15505).
- (2R)-O-Phospho-3-sulfolactate => (2R)-3-Sulfolactate. (2R)-O-Phospho-3-sulfolactate + H2O <=> (2R)-3-Sulfolactate + Orthophosphate (R05789, EC 3.1.3.71). Catalysed by 2-phosphosulfolactate phosphatase: GJV80_10960.
- (2R)-3-Sulfolactate => 3-Sulfopyruvate. (2R)-3-Sulfolactate + NAD+ <=> 3-Sulfopyruvate + NADH + H+ (R07136, EC 1.1.1.37). Catalysed by malate dehydrogenase: GJV80_22655.
- Glycerone phosphate <=> D-Fructose 1,6-bisphosphate. D-Fructose 1,6-bisphosphate <=> Glycerone phosphate + D-Glyceraldehyde 3-phosphate (R01068, EC 4.1.2.13). Catalysed by fructose-bisphosphate aldolase, class II: GJV80_13340, fbaA (GJV80_20170).
- L-Serine => 5,10-Methylenetetrahydromethanopterin. L-Serine + 5,6,7,8-Tetrahydromethanopterin <=> 5,10-Methylenetetrahydromethanopterin + Glycine + H2O (R09099, EC 2.1.2.1). Catalysed by glycine hydroxymethyltransferase: GJV80_13875.
- 2-Phospho-D-glycerate <=> 3-Phospho-D-glycerate (R01518, EC 5.4.2.11). Catalysed by 2,3-bisphosphoglycerate-dependent phosphoglycerate mutase: GJV80_14040; 2,3-bisphosphoglycerate-dependent phosphoglycerate mutase: GJV80_01415.
- Phosphoenolpyruvate => Enolpyruvoyl-2-diphospho-5'-guanosine. Phosphoenolpyruvate + GTP <=> Enolpyruvoyl-2-diphospho-5'-guanosine + Diphosphate (R12646, EC 2.7.7.105). Catalysed by 2-phospho-L-lactate/phosphoenolpyruvate guanylyltransferase: cofC.
- Enolpyruvoyl-2-diphospho-5'-guanosine + 7,8-Didemethyl-8-hydroxy-5-deazariboflavin => Dehydro coenzyme F420-0. Enolpyruvoyl-2-diphospho-5'-guanosine + 7,8-Didemethyl-8-hydroxy-5-deazariboflavin <=> GMP + Dehydro coenzyme F420-0 (R12648, EC 2.7.8.28). Catalysed by LPPG:FO 2-phospho-L-lactate transferase: GJV80_00180.
- Formate => CO2. Formate + NAD+ <=> H+ + CO2 + NADH (R00519, EC 1.17.1.9). Catalysed by formate dehydrogenase major subunit: GJV80_08560; formate dehydrogenase iron-sulfur subunit: GJV80_08550.

## Modules complete in this genome
- Serine biosynthesis, glycerate-3P => serine (M00020)
